Organism: Fragaria vesca
Source: MapMan bin assignment (PLAZA 5.0)

Genes assigned to this bin (1):
- FvH4_2g07190

MapMan bin: DNA damage response > nonhomologous end-joining (NHEJ) repair > LIG4-XRCC4 ligase complex > component XRCC4
Identifier: 14.4.3.2
Parent bin: DNA damage response > nonhomologous end-joining (NHEJ) repair > LIG4-XRCC4 ligase complex
